Protein modification > phosphorylation > protein serine/threonine phosphatase superfamily > PPM/PP2C Mn/Mg-dependent phosphatase families > clade G phosphatase (DBP)
Salvia bowleyana, MapMan bin assignment (PLAZA 5.0)

Identifier: 18.4.25.2.7
Parent bin: Protein modification > phosphorylation > protein serine/threonine phosphatase superfamily > PPM/PP2C Mn/Mg-dependent phosphatase families

Genes assigned to this bin (4):
SalBow1G3862, SalBow4G2276, SalBow6G6107, SalBow7G0794
